Organism: Circinella minor. Proteins placed by automatic annotation (unreviewed entries).

Member: dolichyldiphosphatase (EC 3.6.1.43). Genes: INT45_006030 (A0A8H7RRN6)
  a di-trans,poly-cis-dolichyl diphosphate + H2O = a di-trans,poly-cis-dolichyl phosphate + phosphate + H(+) [RHEA:14385]
Member: dolichyl-phosphate-mannose--protein mannosyltransferase (EC 2.4.1.109). Genes: INT45_007386 (A0A8H7RUE8), INT45_010457 (A0A8H7S1Z2), INT45_013749 (A0A8H7VI70)
  a di-trans,poly-cis-dolichyl beta-D-mannosyl phosphate + L-seryl-[protein] = 3-O-(alpha-D-mannosyl)-L-seryl-[protein] + a di-trans,poly-cis-dolichyl phosphate + H(+) [RHEA:17377]
  a di-trans,poly-cis-dolichyl beta-D-mannosyl phosphate + L-threonyl-[protein] = 3-O-(alpha-D-mannosyl)-L-threonyl-[protein] + a di-trans,poly-cis-dolichyl phosphate + H(+) [RHEA:53396]
Member: dolichyl-phosphate beta-D-mannosyltransferase (EC 2.4.1.83). Genes: INT45_004776 (A0A8H7SE51)
  a di-trans,poly-cis-dolichyl phosphate + GDP-alpha-D-mannose = a di-trans,poly-cis-dolichyl beta-D-mannosyl phosphate + GDP [RHEA:21184]
Member: dolichyl-diphosphooligosaccharide--protein glycotransferase (EC 2.4.99.18). Genes: INT45_002479 (A0A8H7VRF2)
  a di-trans,poly-cis-dolichyl diphosphooligosaccharide + L-asparaginyl-[protein] = N(4)-(oligosaccharide-(1->4)-N-acetyl-beta-D-glucosaminyl-(1->4)-N-acetyl-beta-D-glucosaminyl)-L-asparaginyl-[protein] + a di-trans,poly-cis-dolichyl diphosphate + H(+) [RHEA:22980]
Member: GDP-Man:Man2GlcNAc2-PP-dolichol alpha-1,6-mannosyltransferase (EC 2.4.1.257); GDP-Man:Man1GlcNAc2-PP-dolichol alpha-1,3-mannosyltransferase (EC 2.4.1.132). Genes: INT45_013772 (A0A8H7VLI1)
  an alpha-D-Man-(1->3)-beta-D-Man-(1->4)-beta-D-GlcNAc-(1->4)-alpha-D-GlcNAc-diphospho-di-trans,poly-cis-dolichol + GDP-alpha-D-mannose = an alpha-D-Man-(1->3)-[alpha-D-Man-(1->6)]-beta-D-Man-(1->4)-beta-D-GlcNAc-(1->4)-alpha-D-GlcNAc-diphospho-di-trans,poly-cis-dolichol + GDP + H(+) [RHEA:29519]
  a beta-D-Man-(1->4)-beta-D-GlcNAc-(1->4)-alpha-D-GlcNAc-diphospho-di-trans,poly-cis-dolichol + GDP-alpha-D-mannose = an alpha-D-Man-(1->3)-beta-D-Man-(1->4)-beta-D-GlcNAc-(1->4)-alpha-D-GlcNAc-diphospho-di-trans,poly-cis-dolichol + GDP + H(+) [RHEA:29515]
Member: GDP-Man:Man3GlcNAc2-PP-dolichol alpha-1,2-mannosyltransferase (EC 2.4.1.131). Genes: INT45_003230 (A0A8H7SAD4)
  an alpha-D-Man-(1->3)-[alpha-D-Man-(1->6)]-beta-D-Man-(1->4)-beta-D-GlcNAc-(1->4)-alpha-D-GlcNAc-diphospho-di-trans,poly-cis-dolichol + 2 GDP-alpha-D-mannose = an alpha-D-Man-(1->2)-alpha-D-Man-(1->2)-alpha-D-Man-(1->3)-[alpha-D-Man-(1->6)]-beta-D-Man-(1->4)-beta-D-GlcNAc-(1->4)-alpha-D-GlcNAc-diphospho-di-trans,poly-cis-dolichol + 2 GDP + 2 H(+) [RHEA:29523]
Member: dolichyl-P-Man:Man5GlcNAc2-PP-dolichol alpha-1,3-mannosyltransferase (EC 2.4.1.258). Genes: INT45_006212 (A0A8H7RWZ0)
  an alpha-D-Man-(1->2)-alpha-D-Man-(1->2)-alpha-D-Man-(1->3)-[alpha-D-Man-(1->6)]-beta-D-Man-(1->4)-beta-D-GlcNAc-(1->4)-alpha-D-GlcNAc-diphospho-di-trans,poly-cis-dolichol + a di-trans,poly-cis-dolichyl beta-D-mannosyl phosphate = an alpha-D-Man-(1->2)-alpha-D-Man-(1->2)-alpha-D-Man-(1->3)-[alpha-D-Man-(1->3)-alpha-D-Man-(1->6)]-beta-D-Man-(1->4)-beta-D-GlcNAc-(1->4)-alpha-D-GlcNAc-diphospho-di-trans,poly-cis-dolichol + a di-trans,poly-cis-dolichyl phosphate + H(+) [RHEA:29527]
Member: dolichyl-P-Man:Man7GlcNAc2-PP-dolichol alpha-1,6-mannosyltransferase (EC 2.4.1.260). Genes: INT45_006595 (A0A8H7S915)
  an alpha-D-Man-(1->2)-alpha-D-Man-(1->2)-alpha-D-Man-(1->3)-[alpha-D-Man-(1->2)-alpha-D-Man-(1->3)-alpha-D-Man-(1->6)]-beta-D-Man-(1->4)-beta-D-GlcNAc-(1->4)-alpha-D-GlcNAc-diphospho-di-trans,poly-cis-dolichol + a di-trans,poly-cis-dolichyl beta-D-mannosyl phosphate = an alpha-D-Man-(1->2)-alpha-D-Man-(1->2)-alpha-D-Man-(1->3)-[alpha-D-Man-(1->2)-alpha-D-Man-(1->3)-[alpha-D-Man-(1->6)]-alpha-D-Man-(1->6)]-beta-D-Man-(1->4)-beta-D-GlcNAc-(1->4)-alpha-D-GlcNAc-diphospho-di-trans,poly-cis-dolichol + a di-trans,poly-cis-dolichyl phosphate + H(+) [RHEA:29535]
Member: dolichyl-P-Glc:Glc1Man9GlcNAc2-PP-dolichol alpha-1,3-glucosyltransferase (EC 2.4.1.265). Genes: INT45_008611 (A0A8H7VHV1)
  an alpha-D-Glc-(1->3)-alpha-D-Man-(1->2)-alpha-D-Man-(1->2)-alpha-D-Man-(1->3)-[alpha-D-Man-(1->2)-alpha-D-Man-(1->3)-[alpha-D-Man-(1->2)-alpha-D-Man-(1->6)]-alpha-D-Man-(1->6)]-beta-D-Man-(1->4)-beta-D-GlcNAc-(1->4)-alpha-D-GlcNAc-diphospho-di-trans,poly-cis-dolichol + a di-trans,poly-cis-dolichyl beta-D-glucosyl phosphate = an alpha-D-Glc-(1->3)-alpha-D-Glc-(1->3)-alpha-D-Man-(1->2)-alpha-D-Man-(1->2)-alpha-D-Man-(1->3)-[alpha-D-Man-(1->2)-alpha-D-Man-(1->3)-[alpha-D-Man-(1->2)-alpha-D-Man-(1->6)]-alpha-D-Man-(1->6)]-beta-D-Man-(1->4)-beta-D-GlcNAc-(1->4)-alpha-D-GlcNAc-diphospho-di-trans,poly-cis-dolichol + a di-trans,poly-cis-dolichyl phosphate + H(+) [RHEA:31307]
Member: ditrans,polycis-polyprenyl diphosphate synthase [(2E,6E)-farnesyl diphosphate specific] (EC 2.5.1.87). Genes: INT45_012188 (A0A8H7RUX0)
  n isopentenyl diphosphate + (2E,6E)-farnesyl diphosphate = a di-trans,poly-cis-polyprenyl diphosphate + n diphosphate [RHEA:53008]
Member: dolichyl-phosphate-mannose--protein mannosyltransferase (EC 2.4.1.109). Genes: INT45_012085 (A0A8H7RRS4), INT45_004197 (A0A8H7S1F6), INT45_012930 (A0A8H7VL60), INT45_011023 (A0A8H7VMK8), INT45_011024 (A0A8H7VR25)
  a di-trans,poly-cis-dolichyl beta-D-mannosyl phosphate + L-threonyl-[protein] = 3-O-(alpha-D-mannosyl)-L-threonyl-[protein] + a di-trans,poly-cis-dolichyl phosphate + H(+) [RHEA:53396]
  a di-trans,poly-cis-dolichyl beta-D-mannosyl phosphate + L-seryl-[protein] = 3-O-(alpha-D-mannosyl)-L-seryl-[protein] + a di-trans,poly-cis-dolichyl phosphate + H(+) [RHEA:17377]
Other members. Genes: INT45_003002 (A0A8H7RZ63), INT45_007339 (A0A8H7S0P2), INT45_000924 (A0A8H7S2Y9), INT45_007980 (A0A8H7S3K5), INT45_013139 (A0A8H7S4W5), INT45_001308 (A0A8H7S8R8), INT45_011428 (A0A8H7SA92), INT45_004789 (A0A8H7SEC6), INT45_005811 (A0A8H7SEK1), INT45_007981 (A0A8H7VIS5), INT45_000539 (A0A8H7VKR8), INT45_006545 (A0A8H7VMT1), INT45_013720 (A0A8H7VSN2), INT45_007063 (A0A8H7VSU9), INT45_002112 (A0A8H7VUT0)

Pathway: protein glycosylation (protein modification) in Circinella minor.
